Fatty acid metabolism in Daphoenositta chrysoptera

Class: Lipid metabolism. Proteins placed by automatic annotation (unreviewed entries).

Member: palmitoyl-CoA hydrolase (EC 3.1.2.2). Genes: Acot11 (DAPCHR_R09698, A0A7K6FNW8)
  hexadecanoyl-CoA + H2O = hexadecanoate + CoA + H(+) [RHEA:16645]
  tetradecanoyl-CoA + H2O = tetradecanoate + CoA + H(+) [RHEA:40119]
  dodecanoyl-CoA + H2O = dodecanoate + CoA + H(+) [RHEA:30135]
  butanoyl-CoA + H2O = butanoate + CoA + H(+) [RHEA:40111]
Other members. Genes: Tmem189 (DAPCHR_R13805, A0A7K6FW46)
